Aminoacyl-tRNA biosynthesis - Plesiomonas shigelloides
KEGG pathway pshi00970
Organism: Plesiomonas shigelloides (Prokaryotes > Bacteria > Enterobacteria > Plesiomonas)
Projected from a reference pathway through KEGG orthologs, so not all of it need apply to this organism.
Only part of this genome's gene assignments is listed here.
Class: Genetic Information Processing > Translation

Reactions
L-Tyrosine => L-Tyrosyl-tRNA(Tyr). ATP + L-Tyrosine + tRNA(Tyr) <=> AMP + Diphosphate + L-Tyrosyl-tRNA(Tyr) (R02918, EC 6.1.1.1). Catalysed by tyrosyl-tRNA synthetase: tyrS (SAMEA2665130_0450).
L-Alanine => L-Alanyl-tRNA. ATP + L-Alanine + tRNA(Ala) <=> AMP + Diphosphate + L-Alanyl-tRNA (R03038, EC 6.1.1.7). Catalysed by alanyl-tRNA synthetase: alaS (SAMEA2665130_2335).
L-Arginine => L-Arginyl-tRNA(Arg). ATP + L-Arginine + tRNA(Arg) <=> AMP + Diphosphate + L-Arginyl-tRNA(Arg) (R03646, EC 6.1.1.19). Catalysed by arginyl-tRNA synthetase: argS (SAMEA2665130_1111).
L-Asparagine => L-Asparaginyl-tRNA(Asn). ATP + L-Asparagine + tRNA(Asn) <=> AMP + Diphosphate + L-Asparaginyl-tRNA(Asn) (R03648, EC 6.1.1.22). Catalysed by asparaginyl-tRNA synthetase: asnS (SAMEA2665130_1253).
L-Cysteine => L-Cysteinyl-tRNA(Cys). ATP + L-Cysteine + tRNA(Cys) <=> AMP + Diphosphate + L-Cysteinyl-tRNA(Cys) (R03650, EC 6.1.1.16). Catalysed by cysteinyl-tRNA synthetase: cysS (SAMEA2665130_0952).
L-Glutamine => Glutaminyl-tRNA. ATP + L-Glutamine + tRNA(Gln) <=> AMP + Diphosphate + Glutaminyl-tRNA (R03652, EC 6.1.1.18). Catalysed by glutaminyl-tRNA synthetase: glnS (SAMEA2665130_2212).
Glycine => Glycyl-tRNA(Gly). ATP + Glycine + tRNA(Gly) <=> AMP + Diphosphate + Glycyl-tRNA(Gly) (R03654, EC 6.1.1.14). Catalysed by glycyl-tRNA synthetase alpha chain: glyQ (SAMEA2665130_3059); glycyl-tRNA synthetase beta chain: glyS (SAMEA2665130_3060).
L-Histidine => L-Histidyl-tRNA(His). ATP + L-Histidine + tRNA(His) <=> AMP + Diphosphate + L-Histidyl-tRNA(His) (R03655, EC 6.1.1.21). Catalysed by histidyl-tRNA synthetase: hisS_1 (SAMEA2665130_0578), hisS_2 (SAMEA2665130_2543).
L-Isoleucine => L-Isoleucyl-tRNA(Ile). ATP + L-Isoleucine + tRNA(Ile) <=> AMP + Diphosphate + L-Isoleucyl-tRNA(Ile) (R03656, EC 6.1.1.5). Catalysed by isoleucyl-tRNA synthetase: ileS (SAMEA2665130_2583).
L-Leucine => L-Leucyl-tRNA. ATP + L-Leucine + tRNA(Leu) <=> AMP + Diphosphate + L-Leucyl-tRNA (R03657, EC 6.1.1.4). Catalysed by leucyl-tRNA synthetase: leuS (SAMEA2665130_2237).
L-Lysine => L-Lysyl-tRNA. ATP + L-Lysine + tRNA(Lys) <=> AMP + Diphosphate + L-Lysyl-tRNA (R03658, EC 6.1.1.6). Catalysed by lysyl-tRNA synthetase, class II: lysS (SAMEA2665130_2609).
L-Methionine => L-Methionyl-tRNA. ATP + L-Methionine + tRNA(Met) <=> AMP + Diphosphate + L-Methionyl-tRNA (R03659, EC 6.1.1.10). Catalysed by methionyl-tRNA synthetase: metG (SAMEA2665130_1862).
L-Methionyl-tRNA + 10-Formyltetrahydrofolate <=> Tetrahydrofolate + N-Formylmethionyl-tRNA (R03940, EC 2.1.2.9). Catalysed by methionyl-tRNA formyltransferase: fmt (SAMEA2665130_0305).
L-Phenylalanine => L-Phenylalanyl-tRNA(Phe). ATP + L-Phenylalanine + tRNA(Phe) <=> AMP + Diphosphate + L-Phenylalanyl-tRNA(Phe) (R03660, EC 6.1.1.20). Catalysed by phenylalanyl-tRNA synthetase alpha chain: pheS (SAMEA2665130_1520); phenylalanyl-tRNA synthetase beta chain: pheT (SAMEA2665130_1519).
L-Proline => L-Prolyl-tRNA(Pro). ATP + L-Proline + tRNA(Pro) <=> AMP + Diphosphate + L-Prolyl-tRNA(Pro) (R03661, EC 6.1.1.15). Catalysed by prolyl-tRNA synthetase: proS (SAMEA2665130_2464).
L-Serine => L-Seryl-tRNA(Ser). ATP + L-Serine + tRNA(Ser) <=> AMP + Diphosphate + L-Seryl-tRNA(Ser) (R03662, EC 6.1.1.11). Catalysed by seryl-tRNA synthetase: serS (SAMEA2665130_1293).
L-Threonine => L-Threonyl-tRNA(Thr). ATP + L-Threonine + tRNA(Thr) <=> AMP + Diphosphate + L-Threonyl-tRNA(Thr) (R03663, EC 6.1.1.3). Catalysed by threonyl-tRNA synthetase: thrS (SAMEA2665130_1525).
L-Tryptophan => L-Tryptophanyl-tRNA(Trp). ATP + L-Tryptophan + tRNA(Trp) <=> AMP + Diphosphate + L-Tryptophanyl-tRNA(Trp) (R03664, EC 6.1.1.2). Catalysed by tryptophanyl-tRNA synthetase: trpS (SAMEA2665130_0227).
L-Valine => L-Valyl-tRNA(Val). ATP + L-Valine + tRNA(Val) <=> AMP + Diphosphate + L-Valyl-tRNA(Val) (R03665, EC 6.1.1.9). Catalysed by valyl-tRNA synthetase: valS (SAMEA2665130_0482).
L-Aspartate => L-Aspartyl-tRNA(Asp). tRNA(Asp) + L-Aspartate + ATP <=> L-Aspartyl-tRNA(Asp) + Diphosphate + AMP (R05577, EC 6.1.1.12). Catalysed by aspartyl-tRNA synthetase: aspS (SAMEA2665130_1124).
L-Glutamate => L-Glutamyl-tRNA(Glu). tRNA(Glu) + L-Glutamate + ATP <=> L-Glutamyl-tRNA(Glu) + Diphosphate + AMP (R05578, EC 6.1.1.17). Catalysed by glutamyl-tRNA synthetase: gltX (SAMEA2665130_0732).
L-Serine => L-Seryl-tRNA(Sec). ATP + L-Serine + tRNA(Sec) <=> AMP + Diphosphate + L-Seryl-tRNA(Sec) (R08218, EC 6.1.1.11). Catalysed by seryl-tRNA synthetase: serS.

Other genes on the map
SAMEA2665130_2535: tRNA-Asn [K14220]
SAMEA2665130_2225: tRNA-Gln [K14223]
SAMEA2665130_2330: tRNA-Ser [K14233]
SAMEA2665130_2452: tRNA-Trp [K14235]
SAMEA2665130_3039: tRNA-Trp [K14235]
SAMEA2665130_2094: tRNA-Tyr [K14236]
SAMEA2665130_2096: tRNA-Tyr [K14236]
